Pathway: Toluene degradation - Rouxiella sp. WC2420
KEGG pathway rou00623
Organism: Rouxiella sp. WC2420 (Prokaryotes > Bacteria > Enterobacteria > Rouxiella)
The steps and any description are KEGG's general ones. This genome's genes are matched to them by orthology.
Only part of this genome's gene assignments is listed here.
Class: Metabolism > Xenobiotics biodegradation and metabolism

[Reactions]
  3-Chloro-2-methyldienelactone => 3-Chloro-2-methylmaleylacetate. 3-Chloro-2-methyldienelactone + H2O <=> 3-Chloro-2-methylmaleylacetate (R09220, EC 3.1.1.45). Catalysed by carboxymethylenebutenolidase: yghX (AB3G37_07935).
  2-Chloro-5-methyl-cis-dienelactone => 2-Chloro-5-methylmaleylacetate. 2-Chloro-5-methyl-cis-dienelactone + H2O <=> 2-Chloro-5-methylmaleylacetate (R09222, EC 3.1.1.45). Catalysed by carboxymethylenebutenolidase: yghX.
